L-histidine biosynthesis in Solilutibacter tolerans

Class: Amino-acid biosynthesis. Proteins placed by automatic annotation (unreviewed entries).

Sub-pathway: L-histidine from 5-phospho-alpha-D-ribose 1-diphosphate
Step 1 of 9: ATP phosphoribosyltransferase (EC 2.4.2.17). Genes: hisG (SAMN05421546_2146, A0A1N6X647)
  1-(5-phospho-beta-D-ribosyl)-ATP + diphosphate = 5-phospho-alpha-D-ribose 1-diphosphate + ATP [RHEA:18473]
Step 3 of 9: phosphoribosyl-AMP cyclohydrolase (EC 3.5.4.19); phosphoribosyl-ATP diphosphatase (EC 3.6.1.31). Genes: hisI (SAMN05421546_2153, A0A1N6X752)
  1-(5-phospho-beta-D-ribosyl)-5'-AMP + H2O = 1-(5-phospho-beta-D-ribosyl)-5-[(5-phospho-beta-D-ribosylamino)methylideneamino]imidazole-4-carboxamide [RHEA:20049]
  1-(5-phospho-beta-D-ribosyl)-ATP + H2O = 1-(5-phospho-beta-D-ribosyl)-5'-AMP + diphosphate + H(+) [RHEA:22828]
Step 4 of 9: 1-(5-phosphoribosyl)-5-[(5-phosphoribosylamino)methylideneamino]imidazole-4-carboxamide isomerase (EC 5.3.1.16). Genes: hisA (SAMN05421546_2151, A0A1N6X6N5)
  1-(5-phospho-beta-D-ribosyl)-5-[(5-phospho-beta-D-ribosylamino)methylideneamino]imidazole-4-carboxamide = 5-[(5-phospho-1-deoxy-D-ribulos-1-ylimino)methylamino]-1-(5-phospho-beta-D-ribosyl)imidazole-4-carboxamide [RHEA:15469]
Step 5 of 9: imidazole glycerol-phosphate synthase (EC 4.3.2.10). Genes: hisF (SAMN05421546_2152, A0A1N6X710)
  5-[(5-phospho-1-deoxy-D-ribulos-1-ylimino)methylamino]-1-(5-phospho-beta-D-ribosyl)imidazole-4-carboxamide + L-glutamine = D-erythro-1-(imidazol-4-yl)glycerol 3-phosphate + 5-amino-1-(5-phospho-beta-D-ribosyl)imidazole-4-carboxamide + L-glutamate + H(+) [RHEA:24793]
Step 5 of 9: imidazole glycerol-phosphate synthase (EC 4.3.2.10); glutaminase (EC 3.5.1.2). Genes: hisH (SAMN05421546_2150, A0A1N6X6P9)
  5-[(5-phospho-1-deoxy-D-ribulos-1-ylimino)methylamino]-1-(5-phospho-beta-D-ribosyl)imidazole-4-carboxamide + L-glutamine = D-erythro-1-(imidazol-4-yl)glycerol 3-phosphate + 5-amino-1-(5-phospho-beta-D-ribosyl)imidazole-4-carboxamide + L-glutamate + H(+) [RHEA:24793]
  L-glutamine + H2O = L-glutamate + NH4(+) [RHEA:15889]
Step 6 of 9: imidazoleglycerol-phosphate dehydratase (EC 4.2.1.19); histidinol-phosphatase (EC 3.1.3.15). Genes: hisB (SAMN05421546_2149, A0A1N6X6L3)
  D-erythro-1-(imidazol-4-yl)glycerol 3-phosphate = 3-(imidazol-4-yl)-2-oxopropyl phosphate + H2O [RHEA:11040]
  L-histidinol phosphate + H2O = L-histidinol + phosphate [RHEA:14465]
Step 7 of 9: histidinol-phosphate transaminase (EC 2.6.1.9). Genes: hisC (SAMN05421546_2148, A0A1N6X6C2), hisC (SAMN05421546_2296, A0A1N6XP59)
  L-histidinol phosphate + 2-oxoglutarate = 3-(imidazol-4-yl)-2-oxopropyl phosphate + L-glutamate [RHEA:23744]
Step 9 of 9: histidinol dehydrogenase (EC 1.1.1.23). Genes: hisD (SAMN05421546_2147, A0A1N6X6C5)
  L-histidinol + 2 NAD(+) + H2O = L-histidine + 2 NADH + 3 H(+) [RHEA:20641]
